S-adenosyl-L-methionine biosynthesis in Brevibacterium mcbrellneri ATCC 49030

Class: Amino-acid biosynthesis. Proteins placed by automatic annotation (unreviewed entries).

Sub-pathway: S-adenosyl-L-methionine from L-methionine
Step 1 of 1: methionine adenosyltransferase (EC 2.5.1.6). Genes: metK (HMPREF0183_1824, D4YPG4)
  L-methionine + ATP + H2O = S-adenosyl-L-methionine + phosphate + diphosphate [RHEA:21080]
